Oxidative phosphorylation in Cellulomonas gelida

Class: Energy metabolism. Proteins placed by automatic annotation (unreviewed entries).

Member: cytochrome-c oxidase (EC 7.1.1.9). Genes: ctaD1 (CGE01nite_16960, A0A4Y3KMT0)
  4 Fe(II)-[cytochrome c] + O2 + 8 H(+)(in) = 4 Fe(III)-[cytochrome c] + 2 H2O + 4 H(+)(out) [RHEA:11436]
